Organism: Coffea canephora
Source: MapMan bin assignment (PLAZA 5.0)

Genes assigned to this bin (3):
- Cc00_g03600
- Cc00_g07690
- Cc00_g30360

MapMan bin: Protein biosynthesis > organelle machinery > mitochondrial ribosome > large ribosomal subunit proteome > component mtRPL29
Identifier: 17.7.1.1.26
Parent bin: Protein biosynthesis > organelle machinery > mitochondrial ribosome > large ribosomal subunit proteome
